Organism: Eucalyptus grandis. PlantSEED functional roles with their genes and reactions; genes were assigned by protein similarity to curated Arabidopsis enzymes.

Glutathione reductase (EC 1.8.1.7)
  genes: Eucgr.K03307.1
  NADP + 2 GSH <=> NADPH + H+ + Oxidized glutathione
Ferredoxin-NADP(+) reductase (EC 1.18.1.2)
  genes: Eucgr.I02340.1, Eucgr.D00177.1
  NADP + H+ + 2 Reduced-ferredoxins <=> NADPH + 2 Oxidized-ferredoxins
Thioredoxin reductase (EC 1.8.1.9)
  genes: Eucgr.A02337.1, Eucgr.J02565.1, Eucgr.J02562.1
  NADP + Red-Thioredoxin <=> NADPH + H+ + Ox-Thioredoxin

PlantSEED subsystem: Reductants.
Class: Energy; Other
MetaCyc pathways covered: photosynthesis light reactions; glutathione-peroxide redox reactions; thioredoxin pathway